Organism: Hydrogenophaga intermedia. Proteins placed by automatic annotation (unreviewed entries).

Member: cytochrome-c oxidase (EC 7.1.1.9). Genes: BN948_00256 (A0A1L1P9B9), BN948_00846 (A0A1L1PCC3)
  4 Fe(II)-[cytochrome c] + O2 + 8 H(+)(in) = 4 Fe(III)-[cytochrome c] + 2 H2O + 4 H(+)(out) [RHEA:11436]
Other members. Genes: BN948_00849 (A0A1L1PHI9)

Pathway: oxidative phosphorylation (energy metabolism) in Hydrogenophaga intermedia.
